A KEGG organism pathway
Organism: Nitrosococcus wardiae (Prokaryotes > Bacteria > other Gammaproteobacteria > Nitrosococcus)
Projected from a reference pathway through KEGG orthologs, so not all of it need apply to this organism.

Interactions and regulation (reference wiring, genes placed by orthology):
  Key: -> activation, -| inhibition, => induced expression, =| repressed expression, --- binding, -+- dissociation, ..> indirect effect, -/- lost interaction, ... state change.
  E3U44_03665 [acrA] --- E3U44_03660 [acrB]
  the complex of E3U44_03665 [acrA] + E3U44_03660 [acrB] --- E3U44_06685 [tolC]
  lpxA -> KDO2-lipid A

Genes:
  E3U44_07005: AMIN domain-containing protein [K01448; EC 3.5.1.28]
  E3U44_12975: Do family serine endopeptidase [K04771; EC 3.4.21.107]
  E3U44_17430: DegQ family serine endoprotease [K04771; EC 3.4.21.107]
  E3U44_00710: DegQ family serine endoprotease [K04771; EC 3.4.21.107]
  E3U44_07320: thiol:disulfide interchange protein DsbA/DsbL [K03673; EC 1.8.4.15]
  E3U44_03665: efflux RND transporter periplasmic adaptor subunit [K03585]
  E3U44_03660: multidrug efflux protein [K18138]
  E3U44_06685: type I secretion protein TolC [K12340]
  lpxA (E3U44_09560): acyl-ACP--UDP-N-acetylglucosamine O-acyltransferase [K00677; EC 2.3.1.129]
  lpxA (E3U44_17150): acyl-ACP--UDP-N-acetylglucosamine O-acyltransferase [K00677; EC 2.3.1.129]

This pathway is Cationic antimicrobial peptide (CAMP) resistance - Nitrosococcus wardiae.
KEGG pathway nwr01503
Class: Human Diseases > Drug resistance: antimicrobial
